Detoxification

Organism: Oryza meridionalis
Source: Plant Reactome R-OME-9613003

Inferred computationally, by protein orthology, from the curated rice pathway; names of forms and residue numbers follow that pathway's proteins.

Part of: Metabolism and regulation
Sub-pathways:
- Reactive oxygen species (ROS) homeostasis

Genes (sub-pathways included) (12): OMERI01G27440, OMERI03G12250, OMERI03G15680, OMERI05G10460, OMERI05G20970, OMERI06G00990, OMERI06G03110, OMERI07G21780, OMERI08G17650, OMERI08G18550, OMERI09G09060, OMERI12G10580
Oryza sativa Japonica Group genes: CPK13, CPK5, RBOHE, RBOHF